One subsystem of EMBL GEMs Actinomadura rubrobrunea NBRC 15275, a genome-scale metabolic model of Actinomadura rubrobrunea NBRC 15275: 86 reactions and 3 genes.
The model file names no subsystems; reactions are grouped by the subsystem or pathway that their identifiers have in BiGG, VMH, KEGG or MetaCyc, so a group may be only a fragment of its pathway.

1. 3 hydroxyphenylacetic acid transport via diffusion extracellular to periplasm
   3 Hydroxyphenylacetic acid [extracellular space] ⇌ 3 Hydroxyphenylacetic acid [periplasm]
   Genes: WP_067909754.1

2. Acetate transport via diffusion (extracellular to periplasm)
   Acetate [extracellular space] ⇌ Acetate [periplasm]
   Genes: WP_083951448.1

3. Adenine transport via diffusion (extracellular to periplasm)
   Adenine [extracellular space] ⇌ Adenine [periplasm]

4. Alpha-ketoglutarate transport via diffusion (extracellular to periplasm)
   2-Oxoglutarate [extracellular space] ⇌ 2-Oxoglutarate [periplasm]

5. L-alanine transport via diffusion (extracellular to periplasm)
   L-Alanine [extracellular space] ⇌ L-Alanine [periplasm]

6. AMP transport via diffusion (extracellular to periplasm)
   AMP [extracellular space] ⇌ AMP [periplasm]

7. L-arginine transport via diffusion (extracellular to periplasm)
   L-Arginine [extracellular space] ⇌ L-Arginine [periplasm]

8. Arsenite transport via diffusion (extracellular to periplasm)
   Arsenite [extracellular space] ⇌ Arsenite [periplasm]

9. Beta-alanine transport via diffusion (extracellular to periplasm)
   Beta-Alanine [extracellular space] ⇌ Beta-Alanine [periplasm]

10. Butanesulfonate transport via diffusion (extracellular to periplasm)
   Butanesulfonate [extracellular space] ⇌ Butanesulfonate [periplasm]
   Genes: WP_083951448.1

11. Butyrate transport via diffusion (extracellular to periplasm)
   Butyrate (n-C4:0) [extracellular space] ⇌ Butyrate (n-C4:0) [periplasm]
   Genes: WP_083951448.1

12. Calcium (Ca+2) transport via diffusion (extracellular to periplasm), EC 3.6.3.8
   Calcium [extracellular space] ⇌ Calcium [periplasm]
   Genes: WP_083951448.1

13. Cadmium (Cd+2) transport via diffusion (extracellular to periplasm)
   Cadmium [extracellular space] ⇌ Cadmium [periplasm]
   Genes: WP_083951448.1

14. L-Cysteinylglycine transport via diffusion (extracellular to periplasm)
   Cys-Gly [extracellular space] ⇌ Cys-Gly [periplasm]

15. Cellobiose transport transport via diffusion extracellular to periplasm
   Cellobiose [extracellular space] ⇌ Cellobiose [periplasm]
   Genes: WP_067909754.1

16. Cellobiose transport via permease
   Cellobiose [periplasm] → Cellobiose [cytosol]

17. Chloride (Cl-1) transport via diffusion (extracellular to periplasm)
   Chloride [extracellular space] ⇌ Chloride [periplasm]
   Genes: WP_083951448.1

18. CMP transport via diffusion (extracellular to periplasm)
   CMP [extracellular space] ⇌ CMP [periplasm]

19. CO2 transport via diffusion (extracellular to periplasm)
   CO2 [extracellular space] ⇌ CO2 [periplasm]
   Genes: WP_083951448.1

20. Cobalt (Co+2) transport via diffusion (extracellular to periplasm)
   Co2+ [extracellular space] ⇌ Co2+ [periplasm]
   Genes: WP_083951448.1

21. L-carnitine transport via diffusion (extracellular to periplasm)
   L-Carnitine [extracellular space] ⇌ L-Carnitine [periplasm]

22. Copper (Cu+2) transport via diffusion (extracellular to periplasm)
   Cu2+ [extracellular space] ⇌ Cu2+ [periplasm]
   Genes: WP_083951448.1

23. Copper (Cu+1) transport via diffusion (extracellular to periplasm)
   Cu+ [extracellular space] ⇌ Cu+ [periplasm]
   Genes: WP_083951448.1

24. L-cysteine transport via diffusion (extracellular to periplasm)
   L-Cysteine [extracellular space] ⇌ L-Cysteine [periplasm]

25. DAMP transport via diffusion (extracellular to periplasm)
   DAMP [extracellular space] ⇌ DAMP [periplasm]

26. D-arabinose transport via diffusion (extracellular to periplasm)
   D Arabinose [extracellular space] ⇌ D Arabinose [periplasm]
   Genes: WP_067909754.1

27. Decanoate transport via diffusion (extracellular to periplasm)
   Decanoate (n-C10:0) [extracellular space] ⇌ Decanoate (n-C10:0) [periplasm]

28. DCMP transport via diffusion (extracellular to periplasm)
   DCMP [extracellular space] ⇌ DCMP [periplasm]

29. DGMP transport via diffusion (extracellular to periplasm)
   DGMP [extracellular space] ⇌ DGMP [periplasm]

30. Deoxyguanosine transport via diffusion (extracellular to periplasm)
   Deoxyguanosine [extracellular space] ⇌ Deoxyguanosine [periplasm]

31. D-serine transport via diffusion (extracellular to periplasm)
   D-Serine [extracellular space] ⇌ D-Serine [periplasm]

32. DTMP transport via diffusion (extracellular to periplasm)
   DTMP [extracellular space] ⇌ DTMP [periplasm]

33. Ethanesulfonate transport via diffusion (extracellular to periplasm)
   Ethanesulfonate [extracellular space] ⇌ Ethanesulfonate [periplasm]
   Genes: WP_083951448.1

34. Ethanol transport via diffusion (extracellular to periplasm)
   Ethanol [extracellular space] ⇌ Ethanol [periplasm]
   Genes: WP_083951448.1

35. Iron (II) transport via diffusion (extracellular to periplasm)
   Fe2+ [extracellular space] ⇌ Fe2+ [periplasm]
   Genes: WP_083951448.1

36. Iron (III) transport via diffusion (extracellular to periplasm)
   Fe3+ [extracellular space] ⇌ Fe3+ [periplasm]
   Genes: WP_083951448.1

37. Formate transport via diffusion (extracellular to periplasm)
   Formate [extracellular space] ⇌ Formate [periplasm]
   Genes: WP_083951448.1

38. L-galactonate transport via diffusion (extracellular to periplasm)
   L-Galactonate [extracellular space] ⇌ L-Galactonate [periplasm]

39. D-glucuronat transport via diffusion (extracellular to periplasm)
   D-Glucuronate [extracellular space] ⇌ D-Glucuronate [periplasm]
   Genes: WP_083951448.1

40. Glycine betaine transport via diffusion (extracellular to periplasm)
   Glycine betaine [extracellular space] ⇌ Glycine betaine [periplasm]

41. Glycerol-3-phosphate transport via diffusion (extracellular to periplasm)
   Glycerol 3-phosphate [extracellular space] ⇌ Glycerol 3-phosphate [periplasm]

42. Glycerol transport via diffusion (extracellular to periplasm)
   Glycerol [extracellular space] ⇌ Glycerol [periplasm]
   Genes: WP_083951448.1

43. Glycine transport via diffusion (extracellular to periplasm)
   Glycine [extracellular space] ⇌ Glycine [periplasm]

44. GMP transport via diffusion (extracellular to periplasm)
   GMP [extracellular space] ⇌ GMP [periplasm]

45. Guanosine transport via diffusion (extracellular to periplasm)
   Guanosine [extracellular space] ⇌ Guanosine [periplasm]

46. H2O transport via diffusion (extracellular to periplasm)
   H2O [extracellular space] ⇌ H2O [periplasm]
   Genes: WP_067916604.1 or WP_083951448.1 (can also be spontaneous)

47. Hydrogen transport via diffusion (extracellular to periplasm)
   H2 [extracellular space] ⇌ H2 [periplasm]
   Genes: WP_083951448.1

48. L-histidine transport via diffusion (extracellular to periplasm)
   L-Histidine [extracellular space] ⇌ L-Histidine [periplasm]

49. Proton transport via diffusion (extracellular to periplasm)
   H+ [extracellular space] ⇌ H+ [periplasm]
   Genes: WP_083951448.1

50. Hypoxanthine transport via diffusion (extracellular to periplasm)
   Hypoxanthine [extracellular space] ⇌ Hypoxanthine [periplasm]
   Genes: WP_083951448.1

51. L-isoleucine transport via diffusion (extracellular to periplasm)
   L-Isoleucine [extracellular space] ⇌ L-Isoleucine [periplasm]
   Genes: WP_083951448.1

52. IMP transport via diffusion (extracellular to periplasm)
   IMP [extracellular space] ⇌ IMP [periplasm]

53. Isethionate transport via diffusion (extracellular to periplasm)
   Isethionic acid [extracellular space] ⇌ Isethionic acid [periplasm]
   Genes: WP_083951448.1

54. Potassium transport via diffusion (extracellular to periplasm)
   Potassium [extracellular space] ⇌ Potassium [periplasm]
   Genes: WP_083951448.1

55. L-leucine transport via diffusion (extracellular to periplasm)
   L-Leucine [extracellular space] ⇌ L-Leucine [periplasm]
   Genes: WP_083951448.1

56. L-lysine transport via diffusion (extracellular to periplasm)
   L-Lysine [extracellular space] ⇌ L-Lysine [periplasm]
   Genes: WP_083951448.1

57. Methanol transport via diffusion (extracellular to periplasm)
   Methanol [extracellular space] ⇌ Methanol [periplasm]
   Genes: WP_083951448.1

58. Magnesium (Mg+2) transport via diffusion (extracellular to periplasm)
   Magnesium [extracellular space] ⇌ Magnesium [periplasm]
   Genes: WP_083951448.1

59. Manganese (Mn+2) transport via diffusion (extracellular to periplasm)
   Mn2+ [extracellular space] ⇌ Mn2+ [periplasm]
   Genes: WP_083951448.1

60. Methanesulfonate transport via diffusion (extracellular to periplasm)
   Methanesulfonate [extracellular space] ⇌ Methanesulfonate [periplasm]
   Genes: WP_083951448.1

61. Nitrious oxide transport via diffusion (extracellular to periplasm)
   Nitrous oxide [extracellular space] ⇌ Nitrous oxide [periplasm]

62. Sodium transport via diffusion (extracellular to periplasm)
   Sodium [extracellular space] ⇌ Sodium [periplasm]
   Genes: WP_083951448.1

63. Ammonia transport via diffusion (extracellular to periplasm)
   Ammonium [extracellular space] ⇌ Ammonium [periplasm]
   Genes: WP_083951448.1 (can also be spontaneous)

64. Nickel transport via diffusion (extracellular to periplasm)
   Nickel [extracellular space] ⇌ Nickel [periplasm]
   Genes: WP_083951448.1

65. Nitrite transport via diffusion (extracellular to periplasm)
   Nitrite [extracellular space] ⇌ Nitrite [periplasm]
   Genes: WP_083951448.1

66. Nitrate transport via diffusion (extracellular to periplasm)
   Nitrate [extracellular space] ⇌ Nitrate [periplasm]
   Genes: WP_083951448.1

67. Nitric oxide transport via diffusion (extracellular to periplasm)
   Nitric oxide [extracellular space] ⇌ Nitric oxide [periplasm]

68. Octanoate transport via diffusion (extracellular to periplasm)
   Octanoate (n-C8:0) [extracellular space] ⇌ Octanoate (n-C8:0) [periplasm]

69. Phosphate transport via diffusion (extracellular to periplasm)
   Phosphate [extracellular space] ⇌ Phosphate [periplasm]
   Genes: WP_083951448.1

70. Propionate transport via diffusion
   Propionate (n-C3:0) [extracellular space] ⇌ Propionate (n-C3:0) [periplasm]
   Genes: WP_083951448.1

71. L-Prolinylglycine transport via diffusion (extracellular to periplasm)
   L-Prolinylglycine [extracellular space] ⇌ L-Prolinylglycine [periplasm]

72. Pyruvate transport via diffusion (extracellular to periplasm)
   Pyruvate [extracellular space] ⇌ Pyruvate [periplasm]
   Genes: WP_083951448.1

73. Ribose transport via diffusion (extracellular to periplasm)
   D-Ribose [extracellular space] ⇌ D-Ribose [periplasm]

74. Salicin transport transport via diffusion extracellular to periplasm
   Salicin [extracellular space] ⇌ Salicin [periplasm]
   Genes: WP_067909754.1

75. Shikimate transport via diffusion (extracellular to periplasm)
   Shikimate [extracellular space] ⇌ Shikimate [periplasm]

76. Sulfate transport via diffusion (extracellular to periplasm)
   Sulfate [extracellular space] ⇌ Sulfate [periplasm]
   Genes: WP_083951448.1

77. Sulfoaceate transport via diffusion (extracellular to periplasm)
   Sulfoacetate [extracellular space] ⇌ Sulfoacetate [periplasm]
   Genes: WP_083951448.1

78. D-tartrate transport via diffusion (extracellular to periplasm)
   D-tartrate [extracellular space] ⇌ D-tartrate [periplasm]

79. Taurine transport via diffusion (extracellular to periplasm)
   Taurine [extracellular space] ⇌ Taurine [periplasm]
   Genes: WP_083951448.1

80. Thymidine transport via diffusion (extracellular to periplasm)
   Thymidine [extracellular space] ⇌ Thymidine [periplasm]

81. UMP transport via diffusion (extracellular to periplasm)
   UMP [extracellular space] ⇌ UMP [periplasm]

82. Uracil transport via diffusion (extracellular to periplasm)
   Uracil [extracellular space] ⇌ Uracil [periplasm]

83. L-valine transport via diffusion (extracellular to periplasm)
   L-Valine [extracellular space] ⇌ L-Valine [periplasm]
   Genes: WP_083951448.1

84. XMP transport via diffusion (extracellular to periplasm)
   Xanthosine 5'-phosphate [extracellular space] ⇌ Xanthosine 5'-phosphate [periplasm]

85. L-xylulose transport via diffusion (extracellular to periplasm)
   L-Xylulose [extracellular space] ⇌ L-Xylulose [periplasm]

86. Zinc (Zn+2) transport via diffusion (extracellular to periplasm)
   Zinc [extracellular space] ⇌ Zinc [periplasm]
   Genes: WP_083951448.1

Subsystem: Transport, Outer Membrane Porin